# Medtr1g017140 targets

Organism: Medicago truncatula
Source: PlantRegMap
Method: promoter scan with the factor's binding motif, no further support

Genes with the motif in their promoter (1885):
Medtr1g051215, Medtr4g133100, Medtr1g087470, Medtr4g127780, Medtr4g122750, Medtr7g037600, Medtr2g090075, Medtr7g109720, Medtr7g027065, Medtr2g061790, Medtr8g045250, Medtr2g008580, Medtr8g066900, Medtr3g115340, Medtr4g072560, Medtr4g121960, Medtr0095s0180, Medtr2g079020, Medtr8g067510, Medtr2g101130, Medtr3g022300, Medtr4g058550, Medtr3g077410, Medtr4g133740, Medtr6g024205,
Medtr2g028110, Medtr8g106960, Medtr1g114610, Medtr8g012905, Medtr6g033305, Medtr8g045370, Medtr8g036195, Medtr3g079340, Medtr3g109640, Medtr7g090775, Medtr0423s0020, Medtr8g096660, Medtr5g067310, Medtr6g084630, Medtr0070s0030, Medtr6g046540, Medtr2g084070, Medtr1g063140, Medtr8g463790, Medtr3g460810, Medtr3g014020, Medtr8g092630, Medtr7g089990, Medtr6g068930, Medtr4g094718,
Medtr3g463810, Medtr2g033050, Medtr2g450180, Medtr8g093450, Medtr8g106900, Medtr5g065180, Medtr0043s0050, Medtr3g110090, Medtr7g096280, Medtr5g059563, Medtr3g104525, Medtr6g086640, Medtr5g064150, Medtr4g091085, Medtr8g036200, Medtr4g064560, Medtr7g027090, Medtr2g079830, Medtr5g078835, Medtr7g445250, Medtr5g075000, Medtr2g020030, Medtr5g097900, Medtr1g102600, Medtr3g065980,
Medtr5g007610, Medtr0499s0020, Medtr4g116640, Medtr5g038110, Medtr1g106730, Medtr7g034735, Medtr1g086095, Medtr3g062150, Medtr2g040840, Medtr0277s0020, Medtr1548s0010, Medtr3g062440, Medtr8g028135, Medtr2g100600, Medtr8g078480, Medtr4g034060, Medtr2g075520, Medtr8g042540, Medtr6g039100, Medtr2g010540, Medtr0242s0010, Medtr2g025977, Medtr2g017965, Medtr3g065605, Medtr2g048185,
Medtr7g116590, Medtr1g093050, Medtr3g007870, Medtr4g113900, Medtr4g094880, Medtr8g028770, Medtr3g072005, Medtr1g109200, Medtr5g025290, Medtr8g086020, Medtr5g018490, Medtr4g050580, Medtr1g033430, Medtr3g079863, Medtr3g111105, Medtr7g090710, Medtr1g007110, Medtr5g080880, Medtr5g073420, Medtr5g046590, Medtr2g043230, Medtr6g033705, Medtr1g076370, Medtr2g095340, Medtr1g021915,
Medtr4g007660, Medtr0155s0050, Medtr6g034915, Medtr2g026240, Medtr5g059080, Medtr4g078450, Medtr8g026860, Medtr3g055155, Medtr3g117720, Medtr7g100120, Medtr3g109070, Medtr8g469700, Medtr2g069463, Medtr5g042750, Medtr1g031105, Medtr5g030700, Medtr7g099710, Medtr8g022450, Medtr7g113850, Medtr5g079450, Medtr4g091160, Medtr8g005845, Medtr0134s0080, Medtr4g059830, Medtr2g045445,
Medtr2g078250, Medtr4g016620, Medtr7g083570, Medtr2g036820, Medtr8g077610, Medtr7g106180, Medtr5g070320, Medtr8g073720, Medtr2g074900, Medtr7g009250, Medtr4g052270, Medtr7g094150, Medtr3g091950, Medtr5g086350, Medtr8g028325, Medtr1g061730, Medtr4g068780, Medtr3g010660, Medtr5g071410, Medtr5g079670, Medtr4g082590, Medtr4g108970, Medtr2g030800, Medtr0095s0070, Medtr7g060760,
Medtr5g076190, Medtr3g112330, Medtr4g097120, Medtr1g117030, Medtr1g031385, Medtr4g035250, Medtr1g112390, Medtr7g018990, Medtr8g069875, Medtr5g087690, Medtr3g097420, Medtr5g027020, Medtr5g022220, Medtr3g111095, Medtr7g100560, Medtr8g091840, Medtr6g023770, Medtr7g060230, Medtr3g102010, Medtr8g093730, Medtr3g448790, Medtr2g100110, Medtr3g434790, Medtr2g099330, Medtr1g067180,
Medtr1g062530, Medtr2g086850, Medtr3g040420, Medtr7g067950, Medtr1g094780, Medtr7g032430, Medtr2g026280, Medtr6g072310, Medtr4g079180, Medtr3g072570, Medtr0047s0100, Medtr7g113910, Medtr1g034030, Medtr4g014590, Medtr3g093260, Medtr7g407040, Medtr4g094895, Medtr1g036630, Medtr8g098350, Medtr6g444950, Medtr6g014365, Medtr6g004070, Medtr4g088255, Medtr7g107330, Medtr3g011620,
Medtr0047s0090, Medtr6g004250, Medtr2g090820, Medtr5g026390, Medtr5g041255, Medtr4g130850, Medtr8g040690, Medtr3g089977, Medtr2g093157, Medtr5g005870, Medtr2g089955, Medtr8g103680, Medtr1g036460, Medtr8g469440, Medtr8g073305, Medtr7g058920, Medtr1g046570, Medtr1g083600, Medtr8g020760, Medtr4g107040, Medtr3g467670, Medtr4g030810, Medtr8g104250, Medtr3g020105, Medtr4g033285,
Medtr0025s0060, Medtr7g098450, Medtr8g009450, Medtr0109s0050, Medtr7g107040, Medtr8g096840, Medtr4g061860, Medtr5g092060, Medtr5g088250, Medtr6g034655, Medtr1g019780, Medtr3g115930, Medtr8g038570, Medtr8g099780, Medtr3g093470, Medtr2g021300, Medtr1g072745, Medtr6g015505, Medtr2g025610, Medtr4g110130, Medtr4g015740, Medtr1g014160, Medtr0061s0110, Medtr1g057640, Medtr2g088040,
Medtr4g023260, Medtr3g061290, Medtr8g012620, Medtr0003s0260, Medtr6g084160, Medtr3g101780, Medtr2g067200, Medtr1178s0010, Medtr7g100430, Medtr3g014260, Medtr3g451310, Medtr1g061550, Medtr4g014570, Medtr1g081020, Medtr5g094570, Medtr5g005130, Medtr5g005420, Medtr5g025250, Medtr3g091340, Medtr3g062880, Medtr7g060270, Medtr5g024060, Medtr7g053070, Medtr3g069337, Medtr6g049100,
Medtr8g465860, Medtr3g114950, Medtr5g029090, Medtr2g012310, Medtr3g062250, Medtr1g025570, Medtr1g101985, Medtr5g077340, Medtr4g110010, Medtr1g110500, Medtr4g078860, Medtr4g087955, Medtr7g080740, Medtr2g034330, Medtr8g470000, Medtr3g498755, Medtr4g074970, Medtr3g068195, Medtr2g049175, Medtr4g107120, Medtr4g122920, Medtr1g008240, Medtr7g017425, Medtr8g096430, Medtr5g068020,
Medtr8g078740, Medtr1g114260, Medtr0285s0020, Medtr4g026500, Medtr7g093010, Medtr2g065830, Medtr8g092490, Medtr3g110030, Medtr6g018600, Medtr1g009740, Medtr1g099620, Medtr4g077800, Medtr2g033880, Medtr5g007713, Medtr5g038480, Medtr0945s0010, Medtr1g032230, Medtr5g069055, Medtr5g055410, Medtr5g022380, Medtr3g082485, Medtr8g058350, Medtr5g038890, Medtr3g011330, Medtr5g022430,
Medtr4g063285, Medtr2g017760, Medtr5g011940, Medtr1g025850, Medtr2g090190, Medtr2g017985, Medtr1g032250, Medtr1g492940, Medtr7g080780, Medtr5g035240, Medtr6g070880, Medtr5g092770, Medtr1g108770, Medtr6g017170, Medtr6g033295, Medtr5g092710, Medtr3g084390, Medtr4g081000, Medtr4g128620, Medtr8g071810, Medtr4g024700, Medtr7g088315, Medtr8g088140, Medtr5g009830, Medtr7g013770,
Medtr3g034540, Medtr4g005300, Medtr2g048845, Medtr3g100440, Medtr4g125740, Medtr4g103565, Medtr5g069480, Medtr1g484990, Medtr0792s0030, Medtr2g060820, Medtr5g464510, Medtr5g059573, Medtr2g083810, Medtr7g085290, Medtr2g014510, Medtr3g022870, Medtr7g080060, Medtr2g099110, Medtr8g091280, Medtr6g079500, Medtr5g079860, Medtr5g037230, Medtr0061s0020, Medtr1034s0010, Medtr3g089005,
Medtr5g065130, Medtr2g067190, Medtr0631s0010, Medtr8g098860, Medtr6g073880, Medtr6g044970, Medtr6g071410, Medtr4g035835, Medtr5g027085, Medtr0180s0050, Medtr4g107220, Medtr4g014360, Medtr4g085800, Medtr0002s0880, Medtr4g116620, Medtr1g037410, Medtr3g078000, Medtr3g449590, Medtr7g050935, Medtr3g048580, Medtr3g020800, Medtr1g033810, Medtr8g031250, Medtr4g024950, Medtr2g030490,
Medtr2g076093, Medtr5g087730, Medtr2g084530, Medtr4g103840, Medtr4g071250, Medtr4g120200, Medtr7g091790, Medtr1g115930, Medtr2g075690, Medtr1g112600, Medtr2g049305, Medtr1g059880, Medtr0028s0290, Medtr1g038380, Medtr4g040450, Medtr8g091995, Medtr3g109250, Medtr8g075280, Medtr8g090055, Medtr1g111320, Medtr6g478690, Medtr3g118030, Medtr7g095500, Medtr4g465410, Medtr3g067690,
Medtr5g464810, Medtr4g099160, Medtr5g094960, Medtr7g084940, Medtr4g098770, Medtr8g021180, Medtr6g045183, Medtr4g057680, Medtr7g065120, Medtr7g093060, Medtr6g033550, Medtr2g099320, Medtr3g058460, Medtr4g046703, Medtr4g031780, Medtr2g084420, Medtr0111s0070, Medtr4g052550, Medtr4g087905, Medtr2g038300, Medtr1g112230, Medtr3g111460, Medtr0197s0030, Medtr1g116875, Medtr7g063090,
Medtr7g014360, Medtr4g124420, Medtr5g094950, Medtr0229s0030, Medtr5g068190, Medtr6g036530, Medtr8g027675, Medtr4g105200, Medtr5g040070, Medtr7g103020, Medtr7g068040, Medtr1g052005, Medtr5g017420, Medtr3g014200, Medtr2g095960, Medtr4g130840, Medtr7g405830, Medtr4g057575, Medtr6g069180, Medtr6g037350, Medtr8g471170, Medtr7g417780, Medtr2g071910, Medtr1g031110, Medtr2g061630,
Medtr4g039650, Medtr2g005130, Medtr5g054990, Medtr1g114370, Medtr6g075180, Medtr2g103740, Medtr8g064130, Medtr8g015040, Medtr4g129710, Medtr5g464420, Medtr1641s0010, Medtr8g042660, Medtr7g063480, Medtr4g059510, Medtr5g095260, Medtr7g080340, Medtr4g068990, Medtr3g068180, Medtr1g054385, Medtr0608s0020, Medtr7g079230, Medtr2g059120, Medtr7g417770, Medtr1g081290, Medtr7g005880,
Medtr4g055705, Medtr2g038040, Medtr3g084010, Medtr7g093050, Medtr2g049160, Medtr6g022500, Medtr7g016358, Medtr5g041970, Medtr4g121070, Medtr3g465160, Medtr5g054800, Medtr4g116100, Medtr7g096070, Medtr0922s0020, Medtr7g451750, Medtr3g058520, Medtr5g069070, Medtr3g047635, Medtr3g084270, Medtr8g465140, Medtr5g423950, Medtr4g081310, Medtr2g022680, Medtr8g471130, Medtr2g033243,
Medtr0418s0050, Medtr3g009540, Medtr6g078860, Medtr8g040740, Medtr5g022570, Medtr2g018230, Medtr1g064160, Medtr5g022400, Medtr7g026780, Medtr4g006715, Medtr2g097830, Medtr2152s0010, Medtr3g065010, Medtr5g086940, Medtr4g120350, Medtr4g046147, Medtr1g080330, Medtr6g048190, Medtr0837s0020, Medtr3g055830, Medtr3g011350, Medtr1g064670, Medtr1g010130, Medtr3g061175, Medtr1g079520,
Medtr1347s0010, Medtr2g037610, Medtr8g007090, Medtr4g085880, Medtr8g099045, Medtr8g102467, Medtr8g058537, Medtr8g463750, Medtr5g037260, Medtr2g043540, Medtr5g079810, Medtr1g033770, Medtr3g435130, Medtr2g063090, Medtr1g054745, Medtr7g105830, Medtr6g044390, Medtr1g030600, Medtr8g059190, Medtr5g024210, Medtr8g052425, Medtr4g115090, Medtr4g067330, Medtr7g056787, Medtr2g103000,
Medtr3g037220, Medtr8g006560, Medtr7g052220, Medtr3g086590, Medtr2g082940, Medtr5g069930, Medtr4g134590, Medtr3g082460, Medtr5g007240, Medtr1g090817, Medtr3g466330, Medtr6g465510, Medtr2g006150, Medtr4g008170, Medtr5g095280, Medtr7g112963, Medtr7g007330, Medtr1g031310, Medtr8g080080, Medtr1g019580, Medtr4g115410, Medtr6g090490, Medtr5g095335, Medtr1g028440, Medtr0030s0290,
Medtr8g078050, Medtr3g103050, Medtr6g059755, Medtr3g088575, Medtr1g055135, Medtr4g109120, Medtr2g023050, Medtr6g052750, Medtr0143s0020, Medtr5g040970, Medtr1g107550, Medtr5g022450, Medtr1g050538, Medtr7g451470, Medtr5g011540, Medtr5g039960, Medtr4g100550, Medtr1g041515, Medtr0001s0510, Medtr0818s0040, Medtr1g052500, Medtr3g082400, Medtr7g056097, Medtr7g050450, Medtr1g032200,
Medtr4g124980, Medtr5g059475, Medtr1g024890, Medtr3g105375, Medtr7g028540, Medtr2g461720, Medtr8g077210, Medtr3g082540, Medtr3g106390, Medtr4g035630, Medtr1g019787, Medtr6g051930, Medtr4g088240, Medtr5g055420, Medtr8g074880, Medtr1g090690, Medtr5g092010, Medtr8g020433, Medtr5g068810, Medtr2g007620, Medtr8g007065, Medtr1g105865, Medtr1g078030, Medtr6g028000, Medtr2g039220,
Medtr2g065860, Medtr8g086010, Medtr1823s0010, Medtr3g065790, Medtr3g048090, Medtr0960s0020, Medtr1g030410, Medtr5g068040, Medtr3g074250, Medtr8g067260, Medtr5g095990, Medtr5g032580, Medtr3g017553, Medtr7g005380, Medtr1g101420, Medtr8g014740, Medtr8g075195, Medtr6g464280, Medtr4g018800, Medtr6g029260, Medtr1g060400, Medtr1831s0010, Medtr5g023480, Medtr5g012990, Medtr3g089970,
Medtr7g007400, Medtr3g062298, Medtr4g007840, Medtr5g033700, Medtr8g079810, Medtr7g079740, Medtr7g113270, Medtr2g048415, Medtr5g083580, Medtr3g100110, Medtr1016s0010, Medtr4g104860, Medtr0259s0030, Medtr7g016720, Medtr3g466380, Medtr2g056190, Medtr2g087900, Medtr1g047220, Medtr3g435530, Medtr1g029660, Medtr0018s0170, Medtr4g012610, Medtr4g092430, Medtr0618s0020, Medtr7g098550,
Medtr7g091460, Medtr4g006630, Medtr2g027670, Medtr3g067880, Medtr3g015995, Medtr6g045760, Medtr7g090430, Medtr1g097200, Medtr2g030020, Medtr5g015180, Medtr2g090125, Medtr5g078100, Medtr1g069140, Medtr7g084770, Medtr1g022475, Medtr0566s0010, Medtr3g088545, Medtr0030s0280, Medtr1g059720, Medtr4g092565, Medtr8g070760, Medtr7g079650, Medtr6g080600, Medtr4g006650, Medtr3g498845,
Medtr4g032730, Medtr5g097940, Medtr5g013810, Medtr6g061130, Medtr1g081580, Medtr5g083910, Medtr2g020530, Medtr7g056430, Medtr4g008490, Medtr3g054400, Medtr5g053570, Medtr1g107265, Medtr2g083460, Medtr2g020560, Medtr1g064190, Medtr1934s0020, Medtr2g095810, Medtr7g113380, Medtr2g101190, Medtr7g057270, Medtr1g069240, Medtr1g094135, Medtr4g044687, Medtr7g009520, Medtr2g078810,
Medtr7g090070, Medtr3g046487, Medtr6g059320, Medtr4g050400, Medtr8g077205, Medtr3g031970, Medtr2g029470, Medtr5g016150, Medtr3g074950, Medtr8g078210, Medtr6g023470, Medtr7g045808, Medtr4g021890, Medtr1g101960, Medtr4g112810, Medtr1g037670, Medtr3g023050, Medtr1g007017, Medtr1g040210, Medtr8g040720, Medtr7g038990, Medtr3g104020, Medtr4g060700, Medtr3g451410, Medtr1g090960,
Medtr7g021620, Medtr6g024380, Medtr8g007040, Medtr1g050270, Medtr4g071370, Medtr2g070210, Medtr2g040085, Medtr3g030350, Medtr5g035650, Medtr5g079440, Medtr3g071320, Medtr6g046375, Medtr7g445270, Medtr3g053350, Medtr7g094770, Medtr6g080490, Medtr4g098830, Medtr3g082500, Medtr8g017260, Medtr6g090470, Medtr7g063730, Medtr1g031710, Medtr2g059430, Medtr1g107350, Medtr1g080750,
Medtr2g028880, Medtr7g083200, Medtr2g029990, Medtr5g034920, Medtr8g007095, Medtr7g091840, Medtr6g059530, Medtr1386s0010, Medtr1g070390, Medtr1g051570, Medtr8g104380, Medtr3g067340, Medtr7g107420, Medtr8g102375, Medtr3g008800, Medtr2g098155, Medtr4g057487, Medtr2g043470, Medtr3g015377, Medtr1g055070, Medtr8g468810, Medtr8g014160, Medtr5g085370, Medtr2g045080, Medtr1g114460,
Medtr4g128005, Medtr5g057185, Medtr5g084370, Medtr1g059700, Medtr3g007960, Medtr1g115370, Medtr2g046590, Medtr5g058215, Medtr2g055750, Medtr2g022400, Medtr6g015645, Medtr5g064640, Medtr8g092140, Medtr7g021350, Medtr1g009420, Medtr1g097140, Medtr5g025230, Medtr2g006390, Medtr7g096430, Medtr0353s0030, Medtr5g017430, Medtr7g108370, Medtr0020s0020, Medtr4g027425, Medtr5g007705,
Medtr7g047000, Medtr8g039400, Medtr4g086690, Medtr3g079620, Medtr6g088525, Medtr2g041670, Medtr6g069105, Medtr1g091037, Medtr6g080720, Medtr5g027090, Medtr5g094550, Medtr1g104810, Medtr5g053225, Medtr6g047880, Medtr1g090250, Medtr2g007500, Medtr5g040570, Medtr5g020000, Medtr1g067260, Medtr4g088180, Medtr4g094500, Medtr8g081510, Medtr6g066390, Medtr2g062250, Medtr2g066810,
Medtr3g088820, Medtr3g060270, Medtr6g011520, Medtr7g067940, Medtr7g056460, Medtr2g020630, Medtr1g058870, Medtr3g052290, Medtr7g053103, Medtr3g090800, Medtr1g106910, Medtr8g033110, Medtr0552s0050, Medtr3g023030, Medtr4g012490, Medtr4g062050, Medtr5g036265, Medtr6g033560, Medtr7g104640, Medtr5g006670, Medtr4g073970, Medtr2g013960, Medtr6g015730, Medtr3g450200, Medtr5g087165,
Medtr6g079890, Medtr8g028090, Medtr3g435370, Medtr4g017810, Medtr3g041760, Medtr0086s0070, Medtr3g010940, Medtr1g086670, Medtr4g094832, Medtr8g080920, Medtr0128s0010, Medtr4g036270, Medtr3g107420, Medtr1g019370, Medtr8g012630, Medtr5g029480, Medtr8g106745, Medtr7g116680, Medtr6g039470, Medtr6g065450, Medtr8g014410, Medtr4g034090, Medtr7g109260, Medtr2g078770, Medtr4g077950,
Medtr4g026980, Medtr3g070810, Medtr6g034150, Medtr8g062550, Medtr1676s0010, Medtr2g025790, Medtr5g090880, Medtr7g093780, Medtr1g051465, Medtr6g463300, Medtr3g096620, Medtr4g016455, Medtr4g106460, Medtr7g102890, Medtr2g099780, Medtr5g074680, Medtr6g032995, Medtr2g006740, Medtr2g013430, Medtr2g064460, Medtr4g028360, Medtr4g091280, Medtr4g036525, Medtr6g486280, Medtr4g007360,
Medtr5g095835, Medtr1g067380, Medtr1690s0010, Medtr6g088885, Medtr1160s0010, Medtr4g096920, Medtr8g085680, Medtr1g040145, Medtr4g134410, Medtr1g110220, Medtr6g013425, Medtr8g090365, Medtr5g006710, Medtr1g070015, Medtr8g446060, Medtr5g018280, Medtr5g025710, Medtr1g108765, Medtr6g088675, Medtr2g082400, Medtr8g016350, Medtr3g070480, Medtr5g020870, Medtr3g114120, Medtr8g071910,
Medtr6g465470, Medtr6g046550, Medtr3g006125, Medtr7g082220, Medtr5g060630, Medtr1g055000, Medtr3g096670, Medtr3g085820, Medtr5g013760, Medtr5g021680, Medtr8g023540, Medtr4g084870, Medtr6g069850, Medtr4g094662, Medtr6g464510, Medtr2g064035, Medtr6g044010, Medtr2g030610, Medtr1g060410, Medtr5g007640, Medtr6g092390, Medtr8g043410, Medtr5g069430, Medtr7g032460, Medtr3g452530,
Medtr3g096250, Medtr5g094740, Medtr2g023830, Medtr5g056420, Medtr5g022650, Medtr8g019115, Medtr0302s0030, Medtr8g038125, Medtr1g113855, Medtr1g069805, Medtr2g083670, Medtr6g078355, Medtr1g077850, Medtr3g058230, Medtr4g097800, Medtr5g073780, Medtr4g097440, Medtr8g466240, Medtr2g032610, Medtr5g066070, Medtr7g017700, Medtr2g076580, Medtr5g056220, Medtr7g078210, Medtr2g029940,
Medtr5g017970, Medtr4g099320, Medtr8g088745, Medtr7g451050, Medtr8g077517, Medtr8g076470, Medtr7g106780, Medtr0663s0040, Medtr1199s0010, Medtr6g044700, Medtr6g042090, Medtr5g073300, Medtr5g067200, Medtr5g069720, Medtr4g037095, Medtr3g098280, Medtr7g084760, Medtr7g022290, Medtr0912s0020, Medtr0015s0170, Medtr6g071070, Medtr2g064760, Medtr7g098810, Medtr5g094990, Medtr5g023100,
Medtr3g109320, Medtr5g067680, Medtr0134s0020, Medtr3g101450, Medtr4g089110, Medtr1g008010, Medtr2g461370, Medtr6g048610, Medtr2g069550, Medtr3g072980, Medtr7g027100, Medtr1g077860, Medtr6g015890, Medtr8g064120, Medtr3g099470, Medtr1g076100, Medtr4g039657, Medtr6g464680, Medtr0665s0030, Medtr5g091840, Medtr7g010875, Medtr3g011355, Medtr5g073165, Medtr3g435160, Medtr7g059235,
Medtr1g014880, Medtr3g023500, Medtr4g016630, Medtr2g076103, Medtr2g081560, Medtr8g099795, Medtr1229s0010, Medtr4g091440, Medtr0095s0110, Medtr7g060680, Medtr6g074590, Medtr0065s0080, Medtr3g052340, Medtr5g098160, Medtr4g049620, Medtr1g029340, Medtr5g079140, Medtr2g102273, Medtr1g080960, Medtr4g092570, Medtr2g082910, Medtr4g076130, Medtr6g471100, Medtr4g056980, Medtr4g029470,
Medtr5g063315, Medtr6g072090, Medtr1g013100, Medtr6g024405, Medtr8g070115, Medtr3g025360, Medtr2g095800, Medtr3g090510, Medtr2g089425, Medtr4g067260, Medtr3g046320, Medtr5g035500, Medtr1g048660, Medtr6g071140, Medtr1g088955, Medtr2g009660, Medtr2g015820, Medtr1g070120, Medtr1g101510, Medtr4g051040, Medtr1g067490, Medtr6g060000, Medtr2g093550, Medtr2g087295, Medtr6g076030,
Medtr5g089890, Medtr7g050350, Medtr1g106755, Medtr5g092070, Medtr3g103290, Medtr5g055930, Medtr3g009190, Medtr4g070010, Medtr0260s0030, Medtr4g011370, Medtr7g038710, Medtr3g022400, Medtr2g071970, Medtr6g022680, Medtr5g089180, Medtr0223s0010, Medtr4g005860, Medtr8g096720, Medtr4g035900, Medtr1g010230, Medtr3g083910, Medtr1g046010, Medtr8g061130, Medtr2g041250, Medtr3g112220,
Medtr4g029710, Medtr4g095710, Medtr4g108760, Medtr4g103580, Medtr7g114800, Medtr7g017300, Medtr0030s0380, Medtr5g077840, Medtr2g034830, Medtr1g077990, Medtr5g083300, Medtr6g074030, Medtr6g017200, Medtr7g095830, Medtr5g064400, Medtr7g080310, Medtr5g025420, Medtr3g100400, Medtr5g024400, Medtr7g027185, Medtr7g099960, Medtr3g117890, Medtr2g088655, Medtr3g026088, Medtr6g052880,
Medtr8g099325, Medtr7g105670, Medtr6g033915, Medtr1g051530, Medtr7g034310, Medtr7g033125, Medtr1g079940, Medtr3g098740, Medtr6g070940, Medtr4g034100, Medtr3g063050, Medtr0168s0100, Medtr4g069250, Medtr3g071010, Medtr1304s0010, Medtr2g098950, Medtr8g073380, Medtr3g056420, Medtr2g012770, Medtr6g012270, Medtr6g086545, Medtr8g028220, Medtr5g012680, Medtr4g046803, Medtr7g026520,
Medtr2g021630, Medtr5g030610, Medtr4g033320, Medtr0121s0060, Medtr7g027075, Medtr1g117000, Medtr2g041450, Medtr5g083540, Medtr6g088865, Medtr5g084650, Medtr1g053160, Medtr1g116160, Medtr6g043090, Medtr5g067270, Medtr1g026970, Medtr4g065670, Medtr4g029610, Medtr3g064460, Medtr1g077800, Medtr7g034095, Medtr2g050080, Medtr6g080650, Medtr2g041400, Medtr7g055720, Medtr1g021230,
Medtr3g076710, Medtr7g081180, Medtr5g084850, Medtr1g068728, Medtr8g009460, Medtr5g081720, Medtr4g105070, Medtr4g133385, Medtr4g116273, Medtr1g098510, Medtr7g056747, Medtr2g072150, Medtr8g067270, Medtr4g005440, Medtr5g059810, Medtr4g035735, Medtr7g498290, Medtr3g434770, Medtr1866s0010, Medtr3g435050, Medtr3g005495, Medtr5g062365, Medtr6g472360, Medtr4g035550, Medtr7g058860,
Medtr8g068000, Medtr4g107200, Medtr6g009097, Medtr4g079650, Medtr3g115290, Medtr1g108840, Medtr3g026340, Medtr8g058050, Medtr8g468400, Medtr1g028970, Medtr1307s0010, Medtr0806s0010, Medtr5g083890, Medtr1g036610, Medtr4g067180, Medtr1g069330, Medtr5g067060, Medtr0835s0010, Medtr8g027265, Medtr3g073200, Medtr6g088505, Medtr7g017270, Medtr7g056420, Medtr0653s0040, Medtr5g094540,
Medtr0009s0190, Medtr2g090690, Medtr4g123850, Medtr8g467170, Medtr3g074510, Medtr8g073710, Medtr8g465240, Medtr4g008840, Medtr3g464830, Medtr5g098860, Medtr7g086070, Medtr8g009730, Medtr2g084240, Medtr1g033230, Medtr6g088545, Medtr5g014980, Medtr3g082090, Medtr6g478010, Medtr1g019400, Medtr4g064897, Medtr7g116310, Medtr8g102800, Medtr1g019590, Medtr7g098900, Medtr6g445600,
Medtr8g447360, Medtr2g094130, Medtr7g070050, Medtr1g090697, Medtr7g072605, Medtr2g042450, Medtr2g055140, Medtr1277s0010, Medtr4g131300, Medtr8g104370, Medtr8g091450, Medtr5g078620, Medtr4g022410, Medtr7g068900, Medtr5g064240, Medtr1591s0010, Medtr1g019220, Medtr3g012560, Medtr4g050190, Medtr8g087130, Medtr7g078040, Medtr1g076610, Medtr8g074010, Medtr6g090230, Medtr8g097330,
Medtr8g013035, Medtr8g060730, Medtr2g090750, Medtr8g087680, Medtr5g090175, Medtr7g047550, Medtr5g084840, Medtr7g109920, Medtr3g062850, Medtr3g072340, Medtr5g035060, Medtr4g040040, Medtr8g105900, Medtr6g013690, Medtr4g076070, Medtr5g015490, Medtr5g082980, Medtr0237s0060, Medtr5g086250, Medtr4g131940, Medtr5g085313, Medtr4g120410, Medtr3g088230, Medtr8g098770, Medtr3g099900,
Medtr1g050448, Medtr6g043880, Medtr2g037150, Medtr1g099600, Medtr3g106220, Medtr2g071640, Medtr1089s0010, Medtr2g461900, Medtr3g099070, Medtr0462s0020, Medtr3g020620, Medtr8g015370, Medtr7g083540, Medtr3g010350, Medtr8g099600, Medtr7g018880, Medtr1g022505, Medtr1g076910, Medtr2g008840, Medtr5g097270, Medtr4g126030, Medtr0262s0030, Medtr8g069490, Medtr5g092990, Medtr1g048820,
Medtr3g110400, Medtr2g023760, Medtr2g040970, Medtr0042s0170, Medtr4g108240, Medtr7g069100, Medtr4g101870, Medtr7g063690, Medtr7g025300, Medtr4g038340, Medtr6g051380, Medtr3g062060, Medtr1g018680, Medtr1328s0010, Medtr3g083130, Medtr0229s0020, Medtr7g079410, Medtr5g027095, Medtr1g073890, Medtr5g033210, Medtr8g079030, Medtr4g063310, Medtr5g022940, Medtr4g118810, Medtr0018s0300,
Medtr8g031940, Medtr8g005255, Medtr0666s0020, Medtr3g082355, Medtr7g033060, Medtr2g037235, Medtr8g009340, Medtr7g115570, Medtr2g043710, Medtr6g090350, Medtr4g078690, Medtr8g080210, Medtr3g026910, Medtr1g083710, Medtr2g089320, Medtr2g028730, Medtr7g056093, Medtr1g023270, Medtr6g004130, Medtr3g094880, Medtr8g078230, Medtr2g075300, Medtr7g105180, Medtr3g073800, Medtr3g011660,
Medtr5g088850, Medtr8g073880, Medtr3g051410, Medtr5g032270, Medtr1g114190, Medtr3g011360, Medtr0511s0010, Medtr2g022710, Medtr6g082550, Medtr4g052540, Medtr8g076320, Medtr3g072830, Medtr1g036850, Medtr8g066120, Medtr2g048970, Medtr2g079840, Medtr3g019030, Medtr4g104870, Medtr1g018280, Medtr8g091700, Medtr0019s0310, Medtr7g417710, Medtr4g108080, Medtr4g064740, Medtr7g107270,
Medtr3g106340, Medtr3g092670, Medtr5g070010, Medtr2g105650, Medtr2g065338, Medtr2g435540, Medtr7g051960, Medtr5g012130, Medtr3g051640, Medtr8g036115, Medtr1728s0010, Medtr0147s0090, Medtr7g071695, Medtr5g072080, Medtr8g099800, Medtr8g014080, Medtr6g078190, Medtr7g013260, Medtr7g078550, Medtr1g106045, Medtr5g043430, Medtr8g088590, Medtr8g015770, Medtr4g108670, Medtr2g028400,
Medtr0291s0060, Medtr3g096270, Medtr2g073500, Medtr1g060290, Medtr3g045460, Medtr2g095900, Medtr3g005430, Medtr1g027860, Medtr2g104250, Medtr6g048110, Medtr3g452140, Medtr1g072690, Medtr4g057880, Medtr2g009800, Medtr8g469020, Medtr2g070050, Medtr1g100607, Medtr1g110570, Medtr7g013920, Medtr1g009260, Medtr7g094160, Medtr5g032150, Medtr8g100135, Medtr1g112350, Medtr2g041680,
Medtr7g006060, Medtr3g014010, Medtr3g102420, Medtr3g080743, Medtr8g009470, Medtr4g125030, Medtr4g072020, Medtr4g094900, Medtr8g026690, Medtr5g040980, Medtr2g008780, Medtr8g009120, Medtr7g009010, Medtr7g080910, Medtr4g028790, Medtr3g111670, Medtr3g455900, Medtr7g117120, Medtr3g466300, Medtr2g066720, Medtr3g099460, Medtr1g072100, Medtr4g065405, Medtr3g052990, Medtr1g096980,
Medtr0711s0020, Medtr2g438330, Medtr4g102105, Medtr5g094250, Medtr4g097470, Medtr5g055690, Medtr5g041720, Medtr2g033740, Medtr4g134240, Medtr5g006660, Medtr2g449980, Medtr8g095090, Medtr1g046190, Medtr8g005010, Medtr8g461970, Medtr3g048545, Medtr7g037770, Medtr5g020270, Medtr7g114590, Medtr4g036445, Medtr2g436500, Medtr6g025115, Medtr1g029580, Medtr1g066620, Medtr4g105520,
Medtr7g028900, Medtr0125s0040, Medtr3g074790, Medtr3g006850, Medtr8g042690, Medtr8g432680, Medtr0008s0430, Medtr6g022730, Medtr5g009590, Medtr1g107510, Medtr5g072500, Medtr3g024480, Medtr5g078975, Medtr5g044660, Medtr2132s0010, Medtr8g052550, Medtr7g068890, Medtr1g038885, Medtr5g447010, Medtr6g080710, Medtr8g041610, Medtr5g098720, Medtr0022s0450, Medtr7g106660, Medtr2g054440,
Medtr4g088030, Medtr2g018660, Medtr2g105880, Medtr2g044630, Medtr5g082960, Medtr4g103835, Medtr8g098665, Medtr4g133720, Medtr4g108640, Medtr4g101700, Medtr2g101950, Medtr4g083630, Medtr0378s0020, Medtr8g104770, Medtr5g080750, Medtr1g116310, Medtr4g080245, Medtr2g041340, Medtr1g088470, Medtr5g022580, Medtr2g075740, Medtr3g108350, Medtr0721s0020, Medtr8g467460, Medtr8g463740,
Medtr8g099690, Medtr3g010277, Medtr8g073875, Medtr2g005210, Medtr3g097060, Medtr8g069515, Medtr2g081230, Medtr7g010610, Medtr7g034745, Medtr1g090703, Medtr6g069200, Medtr6g092860, Medtr8g064910, Medtr5g093890, Medtr7g112500, Medtr8g071230, Medtr8g009700, Medtr3g074970, Medtr3g015100, Medtr5g045680, Medtr6g027520, Medtr5g095070, Medtr2g094420, Medtr3g107050, Medtr2g011055,
Medtr6g005560, Medtr4g119670, Medtr2g083240, Medtr8g027210, Medtr5g040040, Medtr7g072625, Medtr5g075360, Medtr7g115480, Medtr6g464720, Medtr5g027263, Medtr4g028610, Medtr7g097070, Medtr6g088425, Medtr0221s0060, Medtr3g103210, Medtr2g037220, Medtr2g437070, Medtr1g105765, Medtr3g048040, Medtr3g101440, Medtr0011s0330, Medtr7g069540, Medtr6g072705, Medtr6g024095, Medtr5g006240,
Medtr4g093240, Medtr4g116260, Medtr8g087700, Medtr8g037275, Medtr2g036060, Medtr0866s0010, Medtr1g108710, Medtr7g072250, Medtr4g072370, Medtr4g005480, Medtr4g027930, Medtr0017s0160, Medtr4g033475, Medtr7g088570, Medtr7g100890, Medtr4g068280, Medtr0055s0010, Medtr5g077550, Medtr3g100460, Medtr6g016350, Medtr5g423980, Medtr1g076880, Medtr8g104890, Medtr4g059850, Medtr5g078985,
Medtr5g072070, Medtr4g070660, Medtr4g064990, Medtr8g031000, Medtr0663s0060, Medtr7g019250, Medtr2g097310, Medtr3g080490, Medtr6g078630, Medtr2g073160, Medtr6g035315, Medtr7g101910, Medtr4g021795, Medtr2g020335, Medtr0394s0020, Medtr0052s0190, Medtr8g007345, Medtr1g070425, Medtr8g105170, Medtr8g006685, Medtr6g033830, Medtr7g093860, Medtr7g090840, Medtr8g107030, Medtr6g013950,
Medtr4g051538, Medtr5g087580, Medtr4g106410, Medtr5g095900, Medtr2g038605, Medtr1g108580, Medtr6g015630, Medtr3g072260, Medtr7g104905, Medtr7g072870, Medtr1761s0010, Medtr5g064360, Medtr4g077190, Medtr3g030330, Medtr3g104310, Medtr3g109330, Medtr1g090773, Medtr8g106190, Medtr3g035335, Medtr4g101150, Medtr5g094970, Medtr4g102590, Medtr3g030020, Medtr5g087660, Medtr2g086870,
Medtr6g488270, Medtr1g021500, Medtr0562s0010, Medtr1g019825, Medtr6g049320, Medtr5g060460, Medtr5g080295, Medtr5g038130, Medtr2g036040, Medtr5g061060, Medtr7g106740, Medtr5g025650, Medtr5g042980, Medtr5g084860, Medtr5g009060, Medtr7g093850, Medtr3g113620, Medtr2g094710, Medtr1g045930, Medtr6g088250, Medtr1686s0010, Medtr5g096750, Medtr6g005150, Medtr4g054960, Medtr0418s0010,
Medtr8g047050, Medtr7g074290, Medtr1g111640, Medtr2g005910, Medtr1g079880, Medtr1g056190, Medtr5g070980, Medtr7g015290, Medtr3g448510, Medtr8g470010, Medtr3g113050, Medtr1g073140, Medtr3g077080, Medtr8g101690, Medtr2g072770, Medtr2g437060, Medtr5g070270, Medtr7g116180, Medtr5g037450, Medtr1g052575, Medtr7g069535, Medtr6g037800, Medtr6g016310, Medtr5g046560, Medtr5g020830,
Medtr4g107790, Medtr1g098930, Medtr0503s0010, Medtr5g036870, Medtr1g027410, Medtr6g045403, Medtr4g102390, Medtr1g018760, Medtr4g082910, Medtr8g470180, Medtr7g031920, Medtr1g081270, Medtr2g070160, Medtr2g099860, Medtr2g058623, Medtr1g093070, Medtr1g116740, Medtr5g020110, Medtr6g015290, Medtr1g040200, Medtr4g035750, Medtr4g097160, Medtr7g093290, Medtr8g047030, Medtr5g039730,
Medtr3g088060, Medtr6g071445, Medtr2g013535, Medtr4g131063, Medtr3g103490, Medtr3g116210, Medtr7g016385, Medtr4g094752, Medtr2g020180, Medtr1g081190, Medtr7g093220, Medtr8g461980, Medtr4g101020, Medtr3g088450, Medtr3g021350, Medtr5g045700, Medtr2g438800, Medtr4g130920, Medtr8g007190, Medtr7g451350, Medtr6g013485, Medtr5g049740, Medtr3g115680, Medtr3g040840, Medtr7g407000,
Medtr2g020480, Medtr2g069770, Medtr7g010700, Medtr4g013145, Medtr7g098300, Medtr7g039810, Medtr8g058405, Medtr5g094460, Medtr5g020745, Medtr2g026710, Medtr4g115480, Medtr1g038760, Medtr4g061405, Medtr4g021350, Medtr3g014030, Medtr3g079780, Medtr2g097350, Medtr0116s0050, Medtr4g077947, Medtr0038s0030, Medtr0288s0010, Medtr6g084540, Medtr6g071420, Medtr7g086830, Medtr5g019105,
Medtr2g025810, Medtr0016s0060, Medtr1g051690, Medtr5g041190, Medtr7g093015, Medtr1g116050, Medtr1g069455, Medtr3g070560, Medtr7g030040, Medtr1g051175
